IMP biosynthesis via salvage pathway in Cryptobacterium curtum DSM 15641

Class: Purine metabolism. Proteins placed by automatic annotation (unreviewed entries).

Sub-pathway: IMP from hypoxanthine
Step 1 of 1: hypoxanthine phosphoribosyltransferase (EC 2.4.2.8). Genes: Ccur_02170 (C7MM08)
  IMP + diphosphate = hypoxanthine + 5-phospho-alpha-D-ribose 1-diphosphate [RHEA:17973]
  GMP + diphosphate = guanine + 5-phospho-alpha-D-ribose 1-diphosphate [RHEA:25424]
